Organism: Pedococcus cremeus. Proteins placed by automatic annotation (unreviewed entries).

Other members. Genes: pafA (SAMN05216199_3163, A0A1H9WWX4)

Pathway: protein pupylation (protein modification) in Pedococcus cremeus.
